# RNA biosynthesis > transcriptional regulation > transcription factor (LFY)

Organism: Chenopodium quinoa
Source: MapMan bin assignment (MapMan store resource 546)

Genes assigned to this bin (3):
- aur62043310-ra
- aur62032216-ra
- aur62044212-ra

Identifier: 15.5.37
Parent bin: RNA biosynthesis > transcriptional regulation
